A KEGG organism pathway
Organism: Branchiostoma belcheri (Belcher's lancelet) (Eukaryotes > Animals > other Chordates > Cephalochordates)
Derived from the reference map by orthology, which does not show that the pathway is active here.

Reactions
* Retinoate => all-trans-Retinoyl-beta-glucuronide. Retinoate + UDP-glucuronate <=> all-trans-Retinoyl-beta-glucuronide + UDP (R02902, EC 2.4.1.17). Catalysed by glucuronosyltransferase: 109463985, 109465674, 109466420, 109468262, 109470036, 109470533, 109470893, 109474340, 109474500, 109475061, 109475347, 109475478, 109477320, 109477321, 109477903, 109479598, 109480502, 109482231, 109482371, 109482397, 109482417, 109484527, 109487663, 109487664, 109487704, 109487705, 109487707, 109487711, 109487760.
* Retinoate => all-trans-18-Hydroxyretinoic acid. Retinoate + [Reduced NADPH---hemoprotein reductase] + Oxygen <=> all-trans-18-Hydroxyretinoic acid + [Oxidized NADPH---hemoprotein reductase] + H2O (R08390, EC 1.14.14.1, 1.14.14.-). Catalysed by cytochrome P450 family 1 subfamily A1: 109480286; cytochrome P450 family 2 subfamily C: 109470437; cytochrome P450 family 3 subfamily A: 109463787, 109464201, 109467470, 109468932, 109469473, 109470714, 109471346, 109471464, 109475399, 109476094, 109477106, 109478808, 109484389, 109485683, 109485810, 109485811, 109485812, 109485813, 109486688; cytochrome P450 family 26 subfamily B: 109478512; cytochrome P450 family 26 subfamily C: 109478582.
* Retinoate => all-trans-5,6-Epoxyretinoic acid. Retinoate + NADPH + H+ + Oxygen <=> all-trans-5,6-Epoxyretinoic acid + NADP+ + H2O (R08391, EC 1.14.14.1). Catalysed by cytochrome P450 family 3 subfamily A: 109463787, 109464201, 109467470, 109468932, 109469473, 109470714, 109471346, 109471464, 109475399, 109476094, 109477106, 109478808, 109484389, 109485683, 109485810, 109485811, 109485812, 109485813, 109486688.
* Retinoate => all-trans-4-Hydroxyretinoic acid. Retinoate + [Reduced NADPH---hemoprotein reductase] + Oxygen <=> all-trans-4-Hydroxyretinoic acid + [Oxidized NADPH---hemoprotein reductase] + H2O (R08392, EC 1.14.14.1, 1.14.14.-). Catalysed by cytochrome P450 family 1 subfamily A1: 109480286; cytochrome P450 family 2 subfamily C: 109470437; cytochrome P450 family 3 subfamily A: 109463787, 109464201, 109467470, 109468932, 109469473, 109470714, 109471346, 109471464, 109475399, 109476094, 109477106, 109478808, 109484389, 109485683, 109485810, 109485811, 109485812, 109485813, 109486688; cytochrome P450 family 26 subfamily B: 109478512; cytochrome P450 family 26 subfamily C: 109478582.
* Retinal => Retinoate. Retinal + Oxygen + H2O <=> Retinoate + Hydrogen peroxide (R02125, EC 1.2.3.1). Catalysed by aldehyde oxidase: 109484006.
* 11-cis-Retinol => 11-cis-Retinyl palmitate. Palmitoyl-CoA + 11-cis-Retinol <=> CoA + 11-cis-Retinyl palmitate (R08381, EC 2.3.1.76). Catalysed by diacylglycerol O-acyltransferase 1: 109473705.
* 9-cis-Retinal => 9-cis-Retinoic acid. 9-cis-Retinal + Oxygen + H2O <=> 9-cis-Retinoic acid + Hydrogen peroxide (R08384, EC 1.2.3.1). Catalysed by aldehyde oxidase: 109484006.
* 9-cis-Retinol <=> 9-cis-Retinal. 9-cis-Retinol + NADP+ <=> 9-cis-Retinal + NADPH + H+ (R08383, EC 1.1.1.-). Catalysed by dehydrogenase/reductase SDR family member 4: 109483263.
* Retinol <=> Retinal. Retinol + NAD+ <=> Retinal + NADH + H+ (R02124, EC 1.1.1.1). Catalysed by S-(hydroxymethyl)glutathione dehydrogenase / alcohol dehydrogenase: 109481433; alcohol dehydrogenase, propanol-preferring: 109468286.
* Retinol => Retinyl ester. Acyl-CoA + Retinol <=> CoA + Retinyl ester (R02366, EC 2.3.1.76). Catalysed by diacylglycerol O-acyltransferase 1: 109473705.
* Retinyl ester => Retinol. Retinyl palmitate + H2O <=> Retinol + Hexadecanoic acid (R02368, EC 3.1.1.-). Catalysed by patatin-like phospholipase domain-containing protein 4: 109477834.
* Retinol <=> Retinyl palmitate. Palmitoyl-CoA + Retinol <=> CoA + Retinyl palmitate (R02367, EC 2.3.1.76). Catalysed by diacylglycerol O-acyltransferase 1: 109473705.
* Retinol => all-trans-13,14-Dihydroretinol. all-trans-13,14-Dihydroretinol + Acceptor <=> Retinol + Reduced acceptor (R07163, EC 1.3.99.23). Catalysed by all-trans-retinol 13,14-reductase: 109474551.
* Retinol <=> Retinal. Retinol + NADP+ <=> Retinal + NADPH + H+ (R08379, EC 1.1.1.300). Catalysed by dehydrogenase/reductase SDR family member 4: 109483263; retinol dehydrogenase 13: 109488183.

Name of this pathway: Retinol metabolism - Branchiostoma belcheri (Belcher's lancelet)
KEGG pathway bbel00830
Class: Metabolism > Metabolism of cofactors and vitamins
